Carbohydrate metabolism > nucleotide sugar biosynthesis > GDP-D-mannose biosynthesis
Trochodendron aralioides, MapMan bin assignment (PLAZA 5.0)

Identifier: 3.13.1
Parent bin: Carbohydrate metabolism > nucleotide sugar biosynthesis
Child terms with annotated genes: Carbohydrate metabolism > nucleotide sugar biosynthesis > GDP-D-mannose biosynthesis > GDP-D-mannose pyrophosphorylase (VTC1) (6); Carbohydrate metabolism > nucleotide sugar biosynthesis > GDP-D-mannose biosynthesis > GDP-D-mannose pyrophosphorylase activator (KONJAC) (2); Carbohydrate metabolism > nucleotide sugar biosynthesis > GDP-D-mannose biosynthesis > GDP-D-mannose pyrophosphohydrolase (NUDT9) (1)

Carbohydrate metabolism > nucleotide sugar biosynthesis > GDP-D-mannose biosynthesis > GDP-D-mannose pyrophosphorylase (VTC1) (6):
TAR369G0891, TAR623G0425, TAR633G2071, TAR636G1448, TAR636G1475, TAR636G2491

Carbohydrate metabolism > nucleotide sugar biosynthesis > GDP-D-mannose biosynthesis > GDP-D-mannose pyrophosphorylase activator (KONJAC) (2):
TAR374G1622, TAR629G1365

Carbohydrate metabolism > nucleotide sugar biosynthesis > GDP-D-mannose biosynthesis > GDP-D-mannose pyrophosphohydrolase (NUDT9) (1):
- TAR633G1649
